Pentose phosphate pathway in Lacinutrix sp. 5H-3-7-4
Subsystem of KBase model GCF_000211855.2, a genome-scale metabolic model of Lacinutrix sp. 5H-3-7-4. It holds 9 reactions and 9 genes.
The model file names no subsystems; reactions are grouped by the subsystem or pathway that their identifiers have in BiGG, VMH, KEGG or MetaCyc, so a group may be only a fragment of its pathway.

reaction | equation | compartment | EC | gene rule | PMID
rxn00772_c0: ATP:D-ribose 5-phosphotransferase | ATP + D-Ribose ⇌ ADP + H+ + ribose-5-phosphate | cytosol | 2.7.1.15 | LACAL_RS04785 | -
rxn00777_c0: D-ribose-5-phosphate aldose-ketose-isomerase | ribose-5-phosphate ⇌ D-Ribulose5-phosphate | cytosol | 5.3.1.6 | LACAL_RS05050 | -
rxn01116_c0: D-Ribulose-5-phosphate 3-epimerase | D-Ribulose5-phosphate ⇌ D-Xylulose5-phosphate | cytosol | 5.1.3.1 | LACAL_RS02750 | -
rxn01200_c0: Sedoheptulose-7-phosphate:D-glyceraldehyde-3-phosphate glycolaldehyde transferase | Glyceraldehyde3-phosphate + Sedoheptulose7-phosphate ⇌ ribose-5-phosphate + D-Xylulose5-phosphate | cytosol | 2.2.1.1 | LACAL_RS00270 or LACAL_RS00265 | -
rxn00770_c0: ATP:D-ribose-5-phosphate diphosphotransferase | ATP + ribose-5-phosphate ⇌ AMP + H+ + PRPP | cytosol | 2.7.6.1 | LACAL_RS03835 | -
rxn01123_c0: ATP:2-dehydro-3-deoxy-D-gluconate 6-phosphotransferase | ATP + 2-keto-3-deoxygluconate ⇌ ADP + H+ + 2-Keto-3-deoxy-6-phosphogluconate | cytosol | 2.7.1.178, 2.7.1.45 | LACAL_RS08835 | -
rxn03884_c0: 2-dehydro-3-deoxy-D-gluconate-6-phosphate D-glyceraldehyde-3-phosphate-lyase | 2-Keto-3-deoxy-6-phosphogluconate ⇌ Pyruvate + Glyceraldehyde3-phosphate | cytosol | 4.1.2.-, 4.1.2.14 | LACAL_RS08840 | -
rxn01333_c0: sedoheptulose-7-phosphate:D-glyceraldehyde-3-phosphate glyceronetransferase | Glyceraldehyde3-phosphate + Sedoheptulose7-phosphate ⇌ D-fructose-6-phosphate + D-Erythrose4-phosphate | cytosol | 2.2.1.2 | LACAL_RS14595 | -
rxn01987_c0: Deoxyribokinase | ADP + H+ + deoxyribose-5-phosphate ⇌ ATP + Thyminose | cytosol | 2.7.1.15 | LACAL_RS04785 | -

Genes: LACAL_RS08840, LACAL_RS05050, LACAL_RS04785, LACAL_RS08835, LACAL_RS02750, LACAL_RS14595, LACAL_RS03835, LACAL_RS00270, LACAL_RS00265